Organism: Rosa multiflora
Source: RmultifloraCyc enzyme list, placed on PMN pathways by enzyme name (computationally predicted pathway/genome database)

Steps:
1. a 5,10-methenyltetrahydrofolate + H2O <=> an N10-formyltetrahydrofolate + H+ (EC 3.5.4.9)
   enzyme: methenyltetrahydrofolate cyclohydrolase, encoded by RMU_CO8497659.1_G000001, RMU_SC0005599.1_G000023, RMU_SC0005947.1_G000022, RMU_SC0006269.1_G000022, RMU_SC0032631.1_G000001, RMU_SC0003129.1_G000019
2. an N10-formyltetrahydrofolate + N1-(5-phospho-β-D-ribosyl)glycinamide => a tetrahydrofolate + N2-formyl-N1-(5-phospho-β-D-ribosyl)glycinamide + H+ (EC 2.1.2.2)
   enzyme: phosphoribosylglycinamide formyltransferase, encoded by RMU_SSC0000262.1_G000002, RMU_SC0013012.1_G000010

Genes (8): RMU_CO8497659.1_G000001, RMU_SC0005599.1_G000023, RMU_SC0005947.1_G000022, RMU_SC0006269.1_G000022, RMU_SC0032631.1_G000001, RMU_SC0003129.1_G000019, RMU_SSC0000262.1_G000002, RMU_SC0013012.1_G000010

Pathway name: tetrahydrofolate salvage from 5,10-methenyltetrahydrofolate

Identifier: PWY-6613
Synonyms: folic acid salvage; folate salvage; THF salvage
Pathway class: Folate Biosynthesis
Linked pathways: 5,6,7,8-tetrahydrofolate -> folate polyglutamylation
Evidence in the reference record: experimental

Summary (from the reference record of this pathway):
General Background

Tetrahydrofolate (vitamin B9) and its derivatives, commonly termed folates, are essential cofactors that facilitate the transfer of one-carbon units from donor molecules into important biosynthetic pathways leading to methionine, purine, and pyrimidine biosynthesis. Folates also mediate the interconversion of serine and glycine, play a role in histidine catabolism [PMID 11001804], and in plants are also involved in photorespiration, amino acid metabolism and chloroplastic protein biosynthesis [PMID 11960743] [PMID 12644692].

Folates are abundant in green leaves, and folic acid was initially isolated from a large amount (four tons) of spinach leaves. The name folate is derived from the Latin folium (leaf) [PMID 3067148].

Folates are modified by the addition of glutamate moieties conjugated one to another via a series of γ-glutamyl links to form an oligo-γ-glutamyl tail. The polyglutamylated forms are usually preferred by the enzymes that use folates since the turnover rate of those compounds is markedly increased [PMID 9190084]. In addition, in eukaryotic cells the glutamylated forms of folate facilitate the retention of the vitamin within the cell and its subcellular compartments [PMID 1916088].

tetrahydropteroyl mono-L-glutamate (H4PteGlu1) is merely the parent structure of this large family of coenzymes. Members of the family differ in the oxidation state of the pteridine ring, the character of the one-carbon substituent at the N5 and N10 positions (see folate transformations I), and the number of conjugated glutamate residues (see folate polyglutamylation).

About This Pathway

While plants and many microorganisms can synthesize folate coenzymes by the de novo synthesis pathway (see superpathway of tetrahydrofolate biosynthesis), many of them are also capable of salvaging folate from different varieties, such as the 5,10-methenyl form, or the 5- or 10-formyl forms. This pathway describes the conversion of pre-existing 5,10-methylene-tetrahydrofolate and N10-formyl-tetrahydrofolate to tetrahydrofolate.

As vertebrates are not able to synthesize folate in vivo, they are absolutely dependent on nutritional sources, making folate a vitamin. Food folates exist mainly as the polyglutamylated forms N5-methyl-tetrahydrofolate and N10-formyl-tetrahydrofolate (formyl-H4PteGlun) [PMID 405403]. The polyglutamyl folates are first hydrolyzed to monoglutamate forms by γ-glutamyl hydrolase, and subsequently metabolized into N5-methyl-tetrahydropteroyl mono-L-glutamate. More about that process is found at the pathway glutamate removal from folates.

Insufficient supply of the vitamin in vertebrates leads to anemia in adults, and has been shown to cause neural tube malformation in human embryos [PMID 11744531]. In addition, folate defficiency has been linked to a number of other birth defects, several types of cancer, dementia, affective disorders, Down's syndrom, and serious conditions affecting pregnancy outcome (for a review, see [PMID 11001804]).
